Organism: Echidnella lutea. Proteins placed by automatic annotation (unreviewed entries).

Member: dTDP-4-dehydrorhamnose 3,5-epimerase (EC 5.1.3.13). Genes: SAMN05421640_0641 (A0A239FG06)
  dTDP-4-dehydro-6-deoxy-alpha-D-glucose = dTDP-4-dehydro-beta-L-rhamnose [RHEA:16969]
Member: dTDP-4-dehydrorhamnose reductase (EC 1.1.1.133). Genes: SAMN05421640_0394 (A0A239EYA2)
  dTDP-beta-L-rhamnose + NADP(+) = dTDP-4-dehydro-beta-L-rhamnose + NADPH + H(+) [RHEA:21796]

Pathway: dTDP-L-rhamnose biosynthesis (carbohydrate biosynthesis) in Echidnella lutea.
